Morchella anatolica PhC233 v1.0 (Morana1)

Carbohydrate-active enzymes of this genome, by CAZy family (JGI protein ids).
Taxonomy ID: 1582322
Lineage: cellular organisms; Eukaryota; Opisthokonta; Fungi; Dikarya; Ascomycota; saccharomyceta; Pezizomycotina; Pezizomycetes; Pezizales; Morchellaceae; Morchella; Morchella sect. Rufobrunnea
PMID: 40769152
Glycoside Hydrolases (GH) in 177 proteins; GlycosylTransferases (GT) in 70 proteins; Polysaccharide Lyases (PL) in 22 proteins; Carbohydrate Esterases (CE) in 22 proteins; Auxiliary Activitys (AA) in 57 proteins; Carbohydrate-Binding Modules (CBM) in 52 proteins

GH1
  570710
  571805
  572688
GH2
  570723
  542515
  568449
  188077
GH3
  40141
  563237
  508314
  538264
  575723
  638248
  553123
  563242
  644988
  500043
  509339
GH3+CBM1
  648299
GH5
  528231
  564805
  650601
  548377
  539803
  568909
  568538
  522623
  502501
  539829
  620823
  564307
  384254
GH6
  559302
  520392
GH7
  612933
  594313
GH10
  552327
GH12
  561863
GH13
  181371
  392960
  563645
  509970
  374241
GH13+GH133
  564175
GH15
  517174
  488638
GH16
  550439
  80870
  161936
  519663
  543308
  481526
  607417
  547536
  602305
GH17
  609119
  488053
  594859
  603324
  651283
  589722
  488270
GH18
  587115
  504017
  620720
GH20
  585206
  516458
GH27
  582334
  585592
  561927
  585461
  557653
  523733
GH27+CBMnc
  506877
GH28
  511009
  650678
  531265
  502381
  518280
GH31
  573747
  496472
  620072
  509428
  555023
  508904
  552989
  526020
  648386
GH32
  210881
GH35
  586317
  548530
  602470
  611644
GH36
  482638
  335875
GH37
  344760
GH38
  588253
GH43
  484472
  202547
  584418
  601845
  613645
  600551
  645534
  390663
GH43+CBM35
  505070
  605867
GH43+CBM91
  566060
  353996
GH45
  560479
GH47
  562275
  588215
  517162
  544633
  614088
GH51
  625548
  591401
  591545
  498104
  583546
GH53
  225165
GH55
  573058
  541910
GH63
  565839
GH65+CBMnc
  590906
GH71
  554286
GH72
  550541
  58712
  628004
GH72+CBM43
  379451
GH74
  498639
GH75
  561311
  587746
GH76
  513031
  589943
  174125
  542263
GH78
  530643
  520425
GH79
  620054
GH81
  480158
GH85
  558360
GH88
  519305
  54532
GH92
  540282
GH93
  559444
GH95
  588847
  507703
GH105
  141998
  509074
GH115
  521892
  531391
GH125
  547974
GH128
  548350
GH131+CBM1
  583363
GH132
  494001
  484984
GH152
  643632
GH154
  516337
GHnc
  550699
  484430
  499146
  180358
  633683
  556406
GT1
  525815
  555475
  630187
  562405
  584053
GT2
  649009
  501319
  583983
  590665
  185452
  566230
  11764
  249453
  548380
  1857
GT3
  623771
GT4
  577264
  576840
  550455
  605796
GT8
  560424
  483599
  605712
  491074
GT15
  567983
  301904
  518508
  572854
  95759
GT20
  489028
  636617
  563376
GT21
  572459
GT22
  564966
  604076
  510717
  612754
GT24
  562750
GT32
  487427
  135200
GT33
  601223
GT34
  301030
  578311
  556583
GT35
  547763
GT39
  581236
  577515
  561398
GT41
  479701
GT48
  636201
GT50
  577224
GT57
  148903
  581571
  581220
GT58
  60256
GT59
  579408
GT62
  585847
  39144
  356730
GT66
  507939
GT69
  527197
  553539
GT76
  577162
GT90
  491155
  94049
  548370
GTnc
  582300
  586637
  140738
  575423
PL1
  576287
  492269
  564076
  85789
  486751
  605362
  593642
  592982
  586025
  496427
PL3
  499616
  513823
  523107
  599711
PL4
  644109
  543639
  559729
  497109
  515639
  526287
PL42
  562731
CE1+CBM1
  509838
CE3
  611598
CE4
  650780
CE5
  559662
  600466
  541111
  599195
  459515
  599055
CE8
  561121
  515506
CE12
  285794
  553735
CE16
  601017
CEnc
  285073
AA1
  480190
  572368
  553753
  538349
AA2
  524496
AA3
  632773
  132930
  491683
  591006
  645749
  507317
  542724
AA6
  52035
AA7
  518669
AA8+AA3+CBM1
  619141
  32520
AA9
  606726
  227756
  517585
  614423
  558686
  529588
  599425
  563676
  550436
  563491
  489068
  570969
  603001
  522352
  586768
  329800
  310250
  595935
  516069
  519783
AA9+CBM1
  583480
  634728
  561195
  553613
  501026
AA11
  595983
  620080
  177249
  112981
  633203
  574481
  517228
  268211
AA12
  582831
AA14
  582337
  480602
AA16
  645241
AAnc
  573473
CBM1
  637139
  561936
CBM1+CE12
  578524
CBM1+CE16
  574559
CBM1+GH10
  494792
  558629
CBM1+GH27
  567486
CBM1+GH5
  572293
  501128
CBM1+GH6
  498647
CBM1+PL1
  596450
CBM13
  647687
  573322
CBM18+CBM18+CBM18
  555928
CBM18+CBM18+CBM18+CBM18+AA5
  557032
CBM18+CBM18+CBM18+CE4
  564829
CBM18+CE4
  480298
  373878
  559755
  493361
CBM18+GH16
  643919
CBM18+GH18
  490244
CBM21
  585301
  493538
  585346
CBM21+GH13
  563626
CBM35+GH26+CBM1
  335057
CBM48
  459850
  502777
  540176
CBM48+GH13
  377502
CBM50
  647956
  465595
CBM52+CBM52
  607282